Fatty acid beta-oxidation in Gossypium davidsonii

Class: Lipid metabolism. Proteins placed by automatic annotation (unreviewed entries).

Member: enoyl-CoA hydratase (EC 4.2.1.17); 3-hydroxybutyryl-CoA epimerase (EC 5.1.2.3); Delta(3)-Delta(2)-enoyl-CoA isomerase (EC 5.3.3.8). Genes: Godav_015276 (A0A7J8RMV5), Godav_006497 (A0A7J8S4F7)
  a (3S)-3-hydroxyacyl-CoA = a (2E)-enoyl-CoA + H2O [RHEA:16105]
  a 4-saturated-(3S)-3-hydroxyacyl-CoA = a (3E)-enoyl-CoA + H2O [RHEA:20724]
  (3S)-3-hydroxybutanoyl-CoA = (3R)-3-hydroxybutanoyl-CoA [RHEA:21760]
  a (3E)-enoyl-CoA = a 4-saturated (2E)-enoyl-CoA [RHEA:45228]
  a (3Z)-enoyl-CoA = a 4-saturated (2E)-enoyl-CoA [RHEA:45900]
Other members. Genes: Godav_001412 (A0A7J8T2V5)
